Organism: Salvia bowleyana
Source: MapMan bin assignment (PLAZA 5.0)

Genes assigned to this bin (4):
SalBow1G5323, SalBow8G5616, SalBow6G6954, SalBow8G3300

MapMan bin: Protein biosynthesis > ribosome biogenesis > large ribosomal subunit (LSU) > LSU proteome > component RPL18a
Identifier: 17.1.2.1.19
Parent bin: Protein biosynthesis > ribosome biogenesis > large ribosomal subunit (LSU) > LSU proteome
